Organism: Folsomia candida. Proteins placed by automatic annotation (unreviewed entries).

Member: deoxyhypusine monooxygenase (EC 1.14.99.29). Genes: Fcan01_02679 (A0A226EZ95)
  [eIF5A protein]-deoxyhypusine + AH2 + O2 = [eIF5A protein]-hypusine + A + H2O [RHEA:14101]

Pathway: eIF5A hypusination (protein modification) in Folsomia candida.
